S-adenosyl-L-methionine biosynthesis in Faecalicatena orotica

Class: Amino-acid biosynthesis. Proteins placed by automatic annotation (unreviewed entries).

Sub-pathway: S-adenosyl-L-methionine from L-methionine
Step 1 of 1: methionine adenosyltransferase (EC 2.5.1.6). Genes: metK (A8806_11185, A0A2Y9BGU8)
  L-methionine + ATP + H2O = S-adenosyl-L-methionine + phosphate + diphosphate [RHEA:21080]
